Pathway: D-Amino acid metabolism - Tateyamaria omphalii
KEGG pathway tom00470
Organism: Tateyamaria omphalii (Prokaryotes > Bacteria > Alphaproteobacteria > Tateyamaria)
The steps and any description are KEGG's general ones. This genome's genes are matched to them by orthology.
Class: Metabolism > Metabolism of other amino acids

## Reactions
- D-Arginine => 5-Guanidino-2-oxopentanoate. D-Arginine + Acceptor + H2O <=> 5-Guanidino-2-oxopentanoate + Ammonia + Reduced acceptor (R11018, EC 1.4.99.6). Catalysed by D-arginine dehydrogenase: BWR18_12810.
- D-Ornithine <=> 5-Amino-2-oxopentanoic acid. D-Ornithine + 2-Oxo acid <=> 5-Amino-2-oxopentanoic acid + D-Amino acid (R02459, EC 2.6.1.21). Catalysed by D-alanine transaminase: BWR18_14520.
- D-Arginine <=> 5-Guanidino-2-oxopentanoate. D-Arginine + 2-Oxo acid <=> 5-Guanidino-2-oxopentanoate + D-Amino acid (R02924, EC 2.6.1.21). Catalysed by D-alanine transaminase: BWR18_14520.
- L-Alanine <=> D-Alanine (R00401, EC 5.1.1.1). Catalysed by alanine racemase: BWR18_08495.
- D-Alanine <=> Pyruvate. D-Alanine + 2-Oxoglutarate <=> Pyruvate + D-Glutamate (R01148, EC 2.6.1.21). Catalysed by D-alanine transaminase: BWR18_14520.
- D-Alanine => D-Alanyl-D-alanine. ATP + 2 D-Alanine <=> ADP + Orthophosphate + D-Alanyl-D-alanine (R01150, EC 6.3.2.4). Catalysed by D-alanine-D-alanine ligase: BWR18_09180.
- D-Alanine <=> Pyruvate. D-Amino acid + Pyruvate <=> 2-Oxo acid + D-Alanine (R01344, EC 2.6.1.21). Catalysed by D-alanine transaminase: BWR18_14520.
- D-Glutamine => D-Glutamate. D-Glutamine + H2O <=> D-Glutamate + Ammonia (R01579, EC 3.5.1.2). Catalysed by phosphoribosylformylglycinamidine synthase subunit PurQ / glutaminase: BWR18_06640.
- D-Glutamate => UDP-N-acetylmuramoyl-L-alanyl-D-glutamate. ATP + UDP-N-acetylmuramoyl-L-alanine + D-Glutamate <=> ADP + Orthophosphate + UDP-N-acetylmuramoyl-L-alanyl-D-glutamate (R02783, EC 6.3.2.9). Catalysed by UDP-N-acetylmuramoylalanine--D-glutamate ligase: BWR18_09235.
- D-Glutamate => N-Acetyl-D-glutamate. D-Glutamate + Acetyl-CoA <=> N-Acetyl-D-glutamate + CoA (R13096, EC 2.3.1.-). Catalysed by D-glutamate N-acetyltransferase: BWR18_14530.
- N-Acetyl-D-glutamate <=> N-Acetyl-L-glutamate (R13097, EC 5.1.1.25). Catalysed by L-Ala-D/L-Glu epimerase / N-acetyl-D-glutamate racemase: BWR18_14525.
- L-Glutamate <=> D-Glutamate (R00260, EC 5.1.1.3). Catalysed by glutamate racemase: BWR18_08385.
- D-Phenylalanine => Phenylpyruvate. D-Phenylalanine + H2O + Quinone <=> Phenylpyruvate + Ammonia + Hydroquinone (R01374, EC 1.4.5.1). Catalysed by D-amino-acid dehydrogenase: BWR18_19170.
- D-Phenylalanine <=> Phenylpyruvate. D-Phenylalanine + 2-Oxoglutarate <=> Phenylpyruvate + D-Glutamate (R01582, EC 2.6.1.21). Catalysed by D-alanine transaminase: BWR18_14520.
- LL-2,6-Diaminoheptanedioate <=> meso-2,6-Diaminoheptanedioate (R02735, EC 5.1.1.7). Catalysed by diaminopimelate epimerase: BWR18_16035.
- meso-2,6-Diaminoheptanedioate => L-Lysine. meso-2,6-Diaminoheptanedioate <=> L-Lysine + CO2 (R00451, EC 4.1.1.20). Catalysed by diaminopimelate decarboxylase: BWR18_00885.
- D-Lysine => 6-Amino-2-oxohexanoate. D-Lysine + 2-Oxo acid <=> 6-Amino-2-oxohexanoate + D-Amino acid (R02851, EC 2.6.1.21). Catalysed by D-alanine transaminase: BWR18_14520.
